Steroid degradation in Burkholderia arboris
Subsystem of 488730.15 (emmamglass/ProbioticsAndWomensHealth), a genome-scale metabolic model of Burkholderia arboris. It holds 8 reactions and 21 genes.
The model file names no subsystems; reactions are grouped by the subsystem or pathway that their identifiers have in BiGG, VMH, KEGG or MetaCyc, so a group may be only a fragment of its pathway.
Gene identifiers with a prefix, such as bpyr:ABD05_28030, appear to be sequence matches in KEGG and can belong to other species.

reaction | equation | compartment | EC | gene rule | PMID
epiandrosterone:NAD+ oxidoreductase | Epiandrosterone + NAD ⇌ Androstanedione + NADH + H+ | cytosol | 1.1.1.51 | bpyr:ABD05_28030 or kna:B0W47_14495 or ccx:COCOR_00721 | -
Dehydroepiandrosterone:Nad+ Oxidoreductase | NAD + DHA ⇌ 5-Androstene-3,17-dione + NADH + H+ | cytosol | 1.1.1.145, 1.1.1.51 | bpyr:ABD05_28030 or kna:B0W47_14495 or ccx:COCOR_00721 | -
5-androstene-3,17-dione delta5-delta4-isomerase | 5-Androstene-3,17-dione ⇌ Androstenedione | cytosol | 5.3.3.1 | bsem:WJ12_33620 or euz:DVS28_a4276 | -
Androsta-1,4-Diene-3,17-Dione,Nadh:Oxygen Oxidoreductase (9Alpha-Hydroxylating) | 1,4-Androstadiene-3,17-dione + NADH + O2 + H+ → 9alpha-Hydroxyandrosta-1,4-diene-3,17-dione + H2O + NAD | cytosol | 1.14.13.142 | mjd:JDM601_4270 or bpyr:ABD05_27655 or msp:Mspyr1_18940 or bstl:BBJ41_35425 or bpyr:ABD05_27770 | -
3-Hydroxy-9,10-Secoandrosta-1,3,5(10)-Triene-9,17-Dione,Fmnh2:Oxygen Oxidoreductase | 3-HSA + O2 + FMNH2 → 3,4-Dihydroxy-9,10-secoandrosta-1,3,5(10)-triene-9,17-dione + H2O + FMN | cytosol | 1.14.14.12 | bcep:APZ15_30820 or hne:HNE_1255 or bur:Bcep18194_C7368 or cuh:BJN34_36040 or cuh:BJN34_30950 or mgo:AFA91_20495 | -
3,4-Dihydroxy-9,10-Secoandrosta-1,3,5(10)-Triene-9,17-Dione:Oxygen 4,5-Oxidoreductase (Decyclizing) | 3,4-Dihydroxy-9,10-secoandrosta-1,3,5(10)-triene-9,17-dione + O2 → 3-Hydroxy-5,9,17-trioxo-4,5:9,10-disecoandrosta-1(10),2-dien-4-oate + H+ | cytosol | 1.13.11.25 | bmec:WJ16_26910 | -
4,5:9,10-Diseco-3-Hydroxy-5,9,17-Trioxoandrosta-1(10),2-Diene-4-Oate Hydrolase ( (2Z,4Z)-2-Hydroxyhexa-2,4-Dienoate-Forming) | 3-Hydroxy-5,9,17-trioxo-4,5:9,10-disecoandrosta-1(10),2-dien-4-oate + H2O → 3-[(3aS,4S,7aS)-7a-methyl-1,5-dioxo-octahydro-1H-inden-4-yl]propanoate + (2Z,4Z)-2-hydroxyhexa-2,4-dienoate + H+ | cytosol | 3.7.1.17 | bcj:BCAM1609 or bstl:BBJ41_34095 or swi:Swit_1827 | -
Cholesterol:Nad+ 3-Oxidoreductase | NAD + Cholesterol ⇌ Cholestenone + NADH + H+ | cytosol | 1.1.1.145, 5.3.3.1 | kbs:EPA93_33540 | -